MapMan bin: Cell cycle organisation > organelle division > plastid division > FtsZ ring placement > assembly factor (ARC3)
Species: Allium sativum
Database: MapMan bin assignment (PLAZA 5.0)
Identifier: 13.6.1.2.4
Parent bin: Cell cycle organisation > organelle division > plastid division > FtsZ ring placement

Genes assigned to this bin (1):
- Asa7G07345
